Novobiocin biosynthesis - Desulfosporosinus orientis
KEGG pathway dor00401
Organism: Desulfosporosinus orientis (Prokaryotes > Bacteria > Clostridia > Desulfosporosinus)
The steps and any description are KEGG's general ones. This genome's genes are matched to them by orthology.
Class: Metabolism > Biosynthesis of other secondary metabolites

Reactions
  L-Tyrosine <=> 3-(4-Hydroxyphenyl)pyruvate. L-Tyrosine + 2-Oxoglutarate <=> 3-(4-Hydroxyphenyl)pyruvate + L-Glutamate (R00734, EC 2.6.1.1, 2.6.1.9). Catalysed by histidinol-phosphate aminotransferase: Desor_0736, Desor_4961; aspartate aminotransferase: Desor_3530.
  Prephenate => 3-(4-Hydroxyphenyl)pyruvate. Prephenate + NAD+ <=> 3-(4-Hydroxyphenyl)pyruvate + CO2 + NADH + H+ (R01728, EC 1.3.1.12). Catalysed by prephenate dehydrogenase: Desor_1127.
